Coenzyme A biosynthesis in Pseudodesulfovibrio senegalensis

Class: Cofactor biosynthesis. Proteins placed by automatic annotation (unreviewed entries).

Sub-pathway: CoA from (R)-pantothenate
Step 1 of 5: pantothenate kinase (EC 2.7.1.33). Genes: coaX (F8A88_09925, A0A6N6N566)
  (R)-pantothenate + ATP = (R)-4'-phosphopantothenate + ADP + H(+) [RHEA:16373]
Step 3 of 5: phosphopantothenoylcysteine decarboxylase (EC 4.1.1.36); phosphopantothenate--cysteine ligase (CTP) (EC 6.3.2.5). Genes: coaBC (F8A88_12900, A0A6N6N0S0)
  N-[(R)-4-phosphopantothenoyl]-L-cysteine + H(+) = (R)-4'-phosphopantetheine + CO2 [RHEA:16793]
  (R)-4'-phosphopantothenate + L-cysteine + CTP = N-[(R)-4-phosphopantothenoyl]-L-cysteine + CMP + diphosphate + H(+) [RHEA:19397]
Step 4 of 5: pantetheine-phosphate adenylyltransferase (EC 2.7.7.3). Genes: coaD (F8A88_12195, A0A6N6N2F4)
  (R)-4'-phosphopantetheine + ATP + H(+) = 3'-dephospho-CoA + diphosphate [RHEA:19801]
Step 5 of 5: dephospho-CoA kinase (EC 2.7.1.24). Genes: coaE (F8A88_03200, A0A6N6N768)
  3'-dephospho-CoA + ATP = ADP + CoA + H(+) [RHEA:18245]
